Pyrimidine catabolism in Paraburkholderia fungorum
Subsystem of Paraburkholderia_fungorum_MAG_06_testmultiplegenomes (TheMEMOLab/SalmonMicrobialGenomeAtlas_SMGA), a genome-scale metabolic model of Paraburkholderia fungorum. It holds 7 reactions and 4 genes.

1. DUTP Diphosphatase (DUTPDP), EC 3.6.1.-, 3.6.1.23, 3.6.1.9
   dUTP + H2O => dUMP + H+ + Diphosphate  (cytosol)
   Genes: Paraburkholderia_fungorum_MAG_06__testmultiplegenomes.RAST.CDS.1768

2. 5-Nucleotidase (dUMP) (NTD1), EC 3.1.3.5, 3.1.3.89
   dUMP + H2O => Deoxyuridine + phosphate  (cytosol)
   Genes: Paraburkholderia_fungorum_MAG_06__testmultiplegenomes.RAST.CDS.570 or Paraburkholderia_fungorum_MAG_06__testmultiplegenomes.RAST.CDS.1546

3. 5-Nucleotidase (dCMP) (NTD3), EC 3.1.3.5, 3.1.3.89
   dCMP + H2O => Deoxycytidine + phosphate  (cytosol)
   Genes: Paraburkholderia_fungorum_MAG_06__testmultiplegenomes.RAST.CDS.570 or Paraburkholderia_fungorum_MAG_06__testmultiplegenomes.RAST.CDS.1546

4. 5-Nucleotidase (CMP) (NTD4), EC 3.1.3.5, 3.1.3.91
   CMP + H2O => Cytidine + phosphate  (cytosol)
   Genes: Paraburkholderia_fungorum_MAG_06__testmultiplegenomes.RAST.CDS.1546 or Paraburkholderia_fungorum_MAG_06__testmultiplegenomes.RAST.CDS.570

5. 5-Nucleotidase (dTMP) (NTD5), EC 3.1.3.35, 3.1.3.5, 3.1.3.89
   dTMP + H2O => phosphate + Thymidine  (cytosol)
   Genes: Paraburkholderia_fungorum_MAG_06__testmultiplegenomes.RAST.CDS.1546 or Paraburkholderia_fungorum_MAG_06__testmultiplegenomes.RAST.CDS.570

6. P1,P4-Bis(5-nucleosyl)-tetraphosphate nucleotidohydrolase (UP4GH)
   H2O + P1,P4-Bis(5-uridyl) tetraphosphate; UppppU <=> 2 H+ + UMP + UTP  (cytosol)
   Genes: Paraburkholderia_fungorum_MAG_06__testmultiplegenomes.RAST.CDS.70

7. 5-Nucleotidase (UMP) (NTD2), EC 3.1.3.5
   H2O + UMP => phosphate + Uridine  (cytosol)
   Genes: Paraburkholderia_fungorum_MAG_06__testmultiplegenomes.RAST.CDS.1546 or Paraburkholderia_fungorum_MAG_06__testmultiplegenomes.RAST.CDS.570